Organism: Capsicum annuum
Source: MapMan bin assignment (PLAZA 5.0)

Genes assigned to this bin (1):
- CAN.G60.5

MapMan bin: Vesicle trafficking > post-Golgi trafficking > clathrin coated vesicle (CCV) machinery > CCV accessory factor activities > regulatory protein (MTV1)
Identifier: 22.3.1.8.3
Parent bin: Vesicle trafficking > post-Golgi trafficking > clathrin coated vesicle (CCV) machinery > CCV accessory factor activities
